NAD(+) biosynthesis in Mannheimia pernigra

Class: Cofactor biosynthesis. Proteins placed by automatic annotation (unreviewed entries).

Sub-pathway: iminoaspartate from L-aspartate (oxidase route)
Step 1 of 1: L-aspartate oxidase (EC 1.4.3.16). Genes: HV559_05990 (A0A7D5HQK9)
  L-aspartate + O2 = iminosuccinate + H2O2 [RHEA:25876]
